Pantothenate/CoA biosynthesis in Polaribacter MED152

Genome GCF_000152945.2 (Bacteroidota); 6 of 13 orthologous groups present.

- PanB, Ketopantoate hydroxymethyltransferase (COG0413; EC 2.1.2.11): MED152_RS08820 (WP_015481520.1, 272 aa)
  (6R)-5,10-methylene-5,6,7,8-tetrahydrofolate + 3-methyl-2-oxobutanoate + H2O = 2-dehydropantoate + (6S)-5,6,7,8-tetrahydrofolate
- PanD, Aspartate 1-decarboxylase (COG0853; EC 4.1.1.11): MED152_RS08195 (WP_015481396.1, 116 aa)
  L-aspartate + H(+) = beta-alanine + CO2
- PanC, Pantothenate synthetase (pantoate--beta-alanine ligase, AMP-forming) (COG0414; EC 6.3.2.1): MED152_RS08190 (WP_015481395.1, 283 aa)
  (R)-pantoate + beta-alanine + ATP = (R)-pantothenate + AMP + diphosphate + H(+)
- CoaBC, Phosphopantothenoylcysteine synthetase (COG0452; EC 4.1.1.36;EC 6.3.2.5): MED152_RS13065 (WP_015482372.1, 403 aa)
  N-[(R)-4-phosphopantothenoyl]-L-cysteine + H(+) = (R)-4'-phosphopantetheine + CO2; (R)-4'-phosphopantothenate + L-cysteine + CTP = N-[(R)-4-phosphopantothenoyl]-L-cysteine + CMP + diphosphate + H(+)
- CoaD, Phosphopantetheine adenylyltransferase (COG0669; EC 2.7.7.3): MED152_RS12710 (WP_015482301.1, 152 aa)
  (R)-4'-phosphopantetheine + ATP + H(+) = 3'-dephospho-CoA + diphosphate
- CoaE, Dephospho-CoA kinase (COG0237; EC 2.7.1.24): MED152_RS00645 (WP_015479906.1, 196 aa)
  3'-dephospho-CoA + ATP = ADP + CoA + H(+)
Not found in this genome: PanE (COG1893), GadA (COG0076), aPPS (COG1701), CoaA (COG1072), PanK (COG5146), PoK (COG1829), CAB4 (COG1019)
